Nitrogen metabolism in Sporosarcina ureae P17a
Subsystem of EMBL GEMs Sporosarcina ureae P17a, a genome-scale metabolic model of Sporosarcina ureae P17a. It holds 4 reactions and 2 genes.
The model file names no subsystems; reactions are grouped by the subsystem or pathway that their identifiers have in BiGG, VMH, KEGG or MetaCyc, so a group may be only a fragment of its pathway.

reaction | equation | compartment | EC | gene rule | PMID
NO3R2bpp: Nitrate reductase (Menaquinol-8) (periplasm) | Menaquinol 8 [cytosol] + Nitrate [periplasm] => Menaquinone 8 [cytosol] + H2O [periplasm] + Nitrite [periplasm] | several | 1.7.99.4 | - | -
NODOx: Nitric oxide dioxygenase | Nicotinamide adenine dinucleotide - reduced + 2 Nitric oxide + 2 O2 => H+ + Nicotinamide adenine dinucleotide + 2 Nitrate | cytosol | 1.14.12.17 | WP_083034182.1 | -
NAR_syn: Ferredoxin-nitrate reductase | 2 H+ + Nitrate + 2 Reduced ferredoxin => H2O + Nitrite + 2 Oxidized ferredoxin | cytosol | 1.7.7.2 | WP_083034417.1 | -
NODOy: Nitric oxide dioxygenase | Nicotinamide adenine dinucleotide phosphate - reduced + 2 Nitric oxide + 2 O2 => H+ + Nicotinamide adenine dinucleotide phosphate + 2 Nitrate | cytosol | 1.14.12.17 | WP_083034182.1 | -

Genes: WP_083034417.1, WP_083034182.1